MapMan bin: External stimuli response > light > UV-A/blue light > cryptochrome-mediated photoperception > cryptochrome photoreceptor (CRY)
Species: Lolium perenne
Database: MapMan bin assignment (PLAZA 5.0)
Identifier: 26.1.2.1.1
Parent bin: External stimuli response > light > UV-A/blue light > cryptochrome-mediated photoperception

Genes assigned to this bin (4):
V3.Lp_chr2_0G21976 V3.Lp_chr4_0G20216 V3.Lp_chr6_0G10364 V3.Lp_chr7_0.1G11570
